A KEGG organism pathway
Organism: Bipolaris zeicola (Eukaryotes > Fungi > Ascomycetes > Dothideomycetes)
Genes are placed on KEGG's reference pathway by orthology. The organism may not use every step.

Interactions and regulation (reference wiring, genes placed by orthology):
  COCCADRAFT_105451 [HGS] binds COCCADRAFT_35704 [TSG101].
  COCCADRAFT_4090 [RAN] binds COCCADRAFT_93486 [XPO1].

Genes:
  COCCADRAFT_38467: hypothetical protein [K09578; EC 5.2.1.8]
  COCCADRAFT_39616: hypothetical protein [K11648]
  COCCADRAFT_34101: hypothetical protein [K15436]
  COCCADRAFT_101064: hypothetical protein [K06062; EC 2.3.1.48]
  COCCADRAFT_6734: hypothetical protein [K15183]
  COCCADRAFT_96081: hypothetical protein [K15171]
  COCCADRAFT_21839: hypothetical protein [K15172]
  COCCADRAFT_93486: hypothetical protein [K14290]
  COCCADRAFT_4090: hypothetical protein [K07936]
  COCCADRAFT_105451: hypothetical protein [K12182]
  COCCADRAFT_35704: hypothetical protein [K12183]
  COCCADRAFT_95191: hypothetical protein [K12195]
  COCCADRAFT_40304: hypothetical protein [K12194]
  COCCADRAFT_40967: hypothetical protein [K12200]
  COCCADRAFT_35189: hypothetical protein [K12196]

The pathway described above: Viral life cycle - HIV-1 - Bipolaris zeicola
KEGG pathway bze03250
Class: Genetic Information Processing > Information processing in viruses
